Pathway: Penicillin and cephalosporin biosynthesis - Streptomyces xanthii
KEGG pathway sxn00311
Organism: Streptomyces xanthii (Prokaryotes > Bacteria > Actinomycetota > Streptomyces)
Genes are placed on KEGG's reference pathway by orthology. The organism may not use every step.
Class: Metabolism > Biosynthesis of other secondary metabolites

[Reactions]
  Cephalosporin C => Deacetylcephalosporin C. Cephalosporin C + H2O <=> Deacetylcephalosporin C + Acetate (R03062, EC 3.1.1.41). Catalysed by cephalosporin-C deacetylase: IAG42_32430, IAG42_00235.
  Cephalosporin C => (7R)-7-(5-Carboxy-5-oxopentanoyl)aminocephalosporinate. Cephalosporin C + H2O + Oxygen <=> (7R)-7-(5-Carboxy-5-oxopentanoyl)aminocephalosporinate + Ammonia + Hydrogen peroxide (R07400, EC 1.4.3.3). Catalysed by D-amino-acid oxidase: IAG42_05450.
  Penicillin => 6-Aminopenicillanate. Penicillin + H2O <=> Carboxylate + 6-Aminopenicillanate (R02170, EC 3.5.1.11). Catalysed by penicillin G amidase: IAG42_17100, IAG42_20395.
  Penicillin => Penicilloic acid. Penicillin + H2O <=> Penicilloic acid (R06363, EC 3.5.2.6). Catalysed by beta-lactamase class A: bla (IAG42_03850), IAG42_03860.

[Other genes on the map]
  IAG42_31160: peptidase C45 [K19200]
  IAG42_32980: hypothetical protein [K19200]
